MapMan bin: Secondary metabolism > phenolics
Species: Micromonas commoda
Database: MapMan bin assignment (PLAZA 5.0)
Identifier: 9.2
Parent bin: Secondary metabolism
Child terms with annotated genes: Secondary metabolism > phenolics > flavonoid biosynthesis (3)

Secondary metabolism > phenolics > flavonoid biosynthesis (3):
MCO01G438 MCO11G884 MCO15G166
